Organism: Epidermidibacterium keratini EPI-7, genome GCF_009834025.1 (Actinomycetota); 5 of 11 orthologous groups of one pathway present.

- ThiD, Hydroxymethylpyrimidine/phosphomethylpyrimidine kinase (COG0351; EC 2.7.1.49;EC 2.7.4.7): EK0264_RS03475 (WP_159542950.1, 274 aa), EK0264_RS07900 (WP_159544456.1, 275 aa)
  4-amino-5-hydroxymethyl-2-methylpyrimidine + ATP = 4-amino-2-methyl-5-(phosphooxymethyl)pyrimidine + ADP + H(+); 4-amino-2-methyl-5-(phosphooxymethyl)pyrimidine + ATP = 4-amino-2-methyl-5-(diphosphooxymethyl)pyrimidine + ADP
- ThiE, Thiamine monophosphate synthase (COG0352; EC 2.5.1.3): EK0264_RS03480 (WP_159542953.1, 221 aa)
  (1) 2-[(2R,5Z)-2-carboxy-4-methylthiazol-5(2H)-ylidene]ethyl phosphate + 4-amino-2-methyl-5-(diphosphooxymethyl)pyrimidine + 2 H(+) = thiamine phosphate + CO2 + diphosphate. (2) 2-(2-carboxy-4-methylthiazol-5-yl)ethyl phosphate + 4-amino-2-methyl-5-(diphosphooxymethyl)pyrimidine + 2 H(+) = thiamine phosphate + CO2 + diphosphate. (3) 4-methyl-5-(2-phosphooxyethyl)-thiazole + 4-amino-2-methyl-5-(diphosphooxymethyl)pyrimidine + H(+) = thiamine phosphate + diphosphate
- ThiH, 2-iminoacetate synthase ThiH (COG1060; EC 4.1.99.19): EK0264_RS11715 (WP_159545813.1, 865 aa)
  L-tyrosine + S-adenosyl-L-methionine + NADPH = 2-iminoacetate + 4-methylphenol + 5'-deoxyadenosine + L-methionine + NADP(+)
- ThiL, Thiamine monophosphate kinase (COG0611; EC 2.7.4.16): EK0264_RS16965 (WP_159546927.1, 330 aa)
  thiamine phosphate + ATP = thiamine diphosphate + ADP
- ThiM, Hydroxyethylthiazole kinase (COG2145; EC 2.7.1.50): EK0264_RS03485 (WP_159542956.1, 272 aa)
  5-(2-hydroxyethyl)-4-methylthiazole + ATP = 4-methyl-5-(2-phosphooxyethyl)-thiazole + ADP + H(+)
Not found in this genome: ThiC (COG0422), ThiS (COG2104), ThiI (COG0301), ThiG (COG2022), ThiN (COG1564), ThiR (COG1992)

Pathway or system: Thiamine biosynthesis.
